L-ascorbate biosynthesis in Streptomyces seoulensis

Class: Cofactor biosynthesis. Proteins placed by automatic annotation (unreviewed entries).

Other members. Genes: D0Z67_22300 (A0A4P6U0M3)
